Organism: Cucumis melo

Inferred computationally, by protein orthology, from the curated rice pathway; names of forms and residue numbers follow that pathway's proteins.

Steps in order:

Step 1: Adenosylmethionine decarboxylase
Inputs: AdoMet
Outputs: CO2 + dc-AdoMet
Location: cytosol
Enzyme or catalyst: MELO3C004110.2, adenosylmethionine decarboxylase activity (EC 4.1.1.50)
Where:
  AdoMet = S-adenosyl-L-methionine zwitterion
  dc-AdoMet = S-adenosylmethioninaminium
Leads to: step 2
Leads on, in another pathway, to: Spermidine synthase

Step 2: Spermine synthase
Inputs: dc-AdoMet + SPM
Outputs: 5'-methylthioadenosine + SPN
Location: cytosol
Enzyme or catalyst: spermidine synthase, spermine synthase activity (EC 2.5.1.22)
Where:
  SPM = spermidine(3+)
  5'-methylthioadenosine = 5'-S-methyl-5'-thioadenosine
  SPN = spermine(4+)
  spermidine synthase = any of Homologues of spermidine synthase (LOC_OS06G33710.1), Homologues of spermidine synthase (LOC_OS07G22600.1)
  Homologues of spermidine synthase (LOC_OS06G33710.1) = any of MELO3C005877.2, LOC103485695
  Homologues of spermidine synthase (LOC_OS07G22600.1) = any of MELO3C002252.2, LOC103493919

Participating genes (5): LOC103485695, LOC103493919, MELO3C002252.2, MELO3C004110.2, MELO3C005877.2

Pathway: Spermine biosynthesis
Plant Reactome R-CML-1119317; GO: spermine biosynthetic process (GO:0006597)

Parent pathway: Amine and polyamine biosynthesis